Organism: Motiliproteus coralliicola. Proteins placed by automatic annotation (unreviewed entries).

Member: aconitate hydratase (EC 4.2.1.3); 2-methylisocitrate dehydratase (EC 4.2.1.99). Genes: acnB (DV711_02260, A0A369WW13)
  citrate = D-threo-isocitrate [RHEA:10336]
  (2S,3R)-3-hydroxybutane-1,2,3-tricarboxylate = 2-methyl-cis-aconitate + H2O [RHEA:17941]
Member: methylisocitrate lyase (EC 4.1.3.30). Genes: prpB (DV711_04060, A0A369WSW5)
  (2S,3R)-3-hydroxybutane-1,2,3-tricarboxylate = pyruvate + succinate [RHEA:16809]

Pathway: propanoate degradation (organic acid metabolism) in Motiliproteus coralliicola.
